MapMan bin: Nutrient uptake > metal homeostasis > iron > chelation-based strategy uptake > phytosiderophore biosynthesis > nicotianamine synthase
Species: Fragaria vesca
Database: MapMan bin assignment (PLAZA 5.0)
Identifier: 25.4.2.2.1.1
Parent bin: Nutrient uptake > metal homeostasis > iron > chelation-based strategy uptake > phytosiderophore biosynthesis

Genes assigned to this bin (2):
- FvH4_4g09260
- FvH4_6g07450
